# Ascorbate and aldarate metabolism - Brugia malayi (filaria)
KEGG pathway bmy00053
Organism: Brugia malayi (filaria) (Eukaryotes > Animals > other Ecdysozoa > Nematodes)
The steps and any description are KEGG's general ones. This genome's genes are matched to them by orthology.
Only part of this genome's gene assignments is listed here.
Class: Metabolism > Carbohydrate metabolism

Ascorbate biosynthesis, animals, glucose-1P => ascorbate (module M00129, partly present):
1) D-Glucose 1-phosphate => UDP-glucose. UTP + D-Glucose 1-phosphate <=> Diphosphate + UDP-glucose (R00289, EC 2.7.7.9). Catalysed by UTP--glucose-1-phosphate uridylyltransferase: Bm13963 (BM_BM13963), Bm9531 (BM_BM9531).
2) UDP-glucose => UDP-glucuronate. UDP-glucose + H2O + 2 NAD+ <=> UDP-glucuronate + 2 NADH + 2 H+ (R00286, EC 1.1.1.22). Catalysed by UDPglucose 6-dehydrogenase: Bma-sqv-4 (BM_BM3695).
3) UDP-glucuronate <=> beta-D-Glucuronoside. UDP-glucuronate + ROH <=> UDP + beta-D-Glucuronoside (R01383, EC 2.4.1.17). Catalysed by glucuronosyltransferase: Bm17378 (BM_BM17378).
4) beta-D-Glucuronoside => D-Glucuronate. H2O + beta-D-Glucuronoside <=> D-Glucuronate + Alcohol (R01478, EC 3.2.1.31). Catalysed by beta-glucuronidase: Bm7253 (BM_BM7253).
5) D-Glucuronate <=> L-Gulonate. L-Gulonate + NADP+ <=> D-Glucuronate + NADPH + H+ (R01481, EC 1.1.1.2). Catalysed by alcohol dehydrogenase (NADP+): Bm9132 (BM_BM9132).
6) L-Gulonate <=> L-Gulono-1,4-lactone. Reaction R02933.
7) L-Gulono-1,4-lactone => Ascorbate. Reaction R03184 then R00647 or R10053.

Further reactions:
  UDP-glucuronate => D-Glucuronate. UDP-glucuronate + H2O <=> UDP + D-Glucuronate (R08615, EC 2.4.1.17). Catalysed by glucuronosyltransferase: Bm17378.
  D-Glucuronolactone <=> D-Glucarate. D-Glucuronolactone + NAD+ + 2 H2O <=> D-Glucarate + NADH + H+ (R02957, EC 1.2.1.3). Catalysed by aldehyde dehydrogenase (NAD+): Bm5599 (BM_BM5599); aldehyde dehydrogenase family 9 member A1: Bma-alh-11 (BM_BM4035).
  2,5-Dioxopentanoate <=> 2-Oxoglutarate. 2,5-Dioxopentanoate + NADP+ + H2O <=> 2-Oxoglutarate + NADPH + H+ (R00264, EC 1.2.1.3). Catalysed by aldehyde dehydrogenase (NAD+): Bm5599.
